Organism: Durio zibethinus
Source: MapMan bin assignment (PLAZA 5.0)

Genes assigned to this bin (9):
Duzib106G1106, Duzib187G1236, Duzib192G0419, Duzib170G0443, Duzib235G1206, Duzib168G0641, Duzib168G0967, Duzib150G0761, Duzib128G0477

MapMan bin: Protein modification > phosphorylation > CK protein kinase superfamily > protein kinase (MLK)
Identifier: 18.4.4.2
Parent bin: Protein modification > phosphorylation > CK protein kinase superfamily
